Xylene degradation - Rhodococcus globerulus
KEGG pathway rgo00622
Organism: Rhodococcus globerulus (Prokaryotes > Bacteria > Actinomycetota > Rhodococcus)
The steps and any description are KEGG's general ones. This genome's genes are matched to them by orthology.
Class: Metabolism > Xenobiotics biodegradation and metabolism

Xylene degradation, xylene => methylbenzoate (module M00537, partly present):
1. p-Xylene => 4-Methylbenzyl alcohol. Reaction R05288. No gene is listed for this step.
2. 4-Methylbenzyl alcohol => p-Tolualdehyde. 4-Methylbenzyl alcohol + NAD+ <=> p-Tolualdehyde + NADH + H+ (R05282, EC 1.1.1.90). Catalysed by aryl-alcohol dehydrogenase: KYT97_17765, KYT97_20110, KYT97_21150, KYT97_30790.
3. p-Tolualdehyde => Toluate. p-Tolualdehyde + NADP+ + H2O <=> Toluate + NADPH + H+ (R05289, EC 1.2.1.28). Catalysed by benzaldehyde dehydrogenase (NAD): KYT97_17760.
4. New starting compound: o-Xylene => 2-Methylbenzyl alcohol. Reaction R05442. No gene is listed for this step.
5. 2-Methylbenzyl alcohol => 2-Methylbenzaldehyde. 2-Methylbenzyl alcohol + NAD+ <=> 2-Methylbenzaldehyde + NADH + H+ (R05348, EC 1.1.1.90). Catalysed by aryl-alcohol dehydrogenase: KYT97_17765, KYT97_20110, KYT97_21150, KYT97_30790.
6. 2-Methylbenzaldehyde => o-Toluate. 2-Methylbenzaldehyde + NADP+ + H2O <=> o-Toluate + NADPH + H+ (R05663, EC 1.2.1.28). Catalysed by benzaldehyde dehydrogenase (NAD): KYT97_17760.
7. New starting compound: m-Xylene => 3-Methylbenzyl alcohol. Reaction R05443. No gene is listed for this step.
8. 3-Methylbenzyl alcohol => 3-Methylbenzaldehyde. 3-Methylbenzyl alcohol + NAD+ <=> 3-Methylbenzaldehyde + NADH + H+ (R05347, EC 1.1.1.90). Catalysed by aryl-alcohol dehydrogenase: KYT97_17765, KYT97_20110, KYT97_21150, KYT97_30790.
9. 3-Methylbenzaldehyde => m-Methylbenzoate. 3-Methylbenzaldehyde + NADP+ + H2O <=> m-Methylbenzoate + NADPH + H+ (R05664, EC 1.2.1.28). Catalysed by benzaldehyde dehydrogenase (NAD): KYT97_17760.

Further reactions:
* 2-Hydroxy-2,4-pentadienoate => 4-Hydroxy-2-oxopentanoate. 2-Hydroxy-2,4-pentadienoate + H2O <=> 4-Hydroxy-2-oxopentanoate (R02601, EC 4.2.1.80). Catalysed by 2-keto-4-pentenoate hydratase: KYT97_14735.
* 4-Hydroxy-2-oxopentanoate => Pyruvate + Acetaldehyde. Acetaldehyde + Pyruvate <=> 4-Hydroxy-2-oxopentanoate (R00750, EC 4.1.3.39). Catalysed by 4-hydroxy 2-oxovalerate aldolase: dmpG (KYT97_14725), dmpG (KYT97_23115).
* Acetaldehyde <=> Acetyl-CoA. Acetaldehyde + CoA + NAD+ <=> Acetyl-CoA + NADH + H+ (R00228, EC 1.2.1.10). Catalysed by acetaldehyde dehydrogenase: KYT97_14730, KYT97_23110.
* 2-Hydroxy-5-methyl-cis,cis-muconic semialdehyde => 2-Hydroxy-5-methyl-cis,cis-muconate. 2-Hydroxy-5-methyl-cis,cis-muconic semialdehyde + NAD+ + H2O <=> 2-Hydroxy-5-methyl-cis,cis-muconate + NADH + H+ (R05353, EC 1.2.1.85). Catalysed by aminomuconate-semialdehyde/2-hydroxymuconate-6-semialdehyde dehydrogenase: KYT97_21975.
* 2-Oxo-5-methyl-cis-muconate => 2-Hydroxy-cis-hex-2,4-dienoate. 2-Oxo-5-methyl-cis-muconate <=> 2-Hydroxy-cis-hex-2,4-dienoate + CO2 (R05374, EC 4.1.1.77). Catalysed by 2-oxo-3-hexenedioate decarboxylase: KYT97_21980.
* 2-Hydroxy-5-methyl-cis,cis-muconic semialdehyde => 2-Hydroxy-cis-hex-2,4-dienoate. 2-Hydroxy-5-methyl-cis,cis-muconic semialdehyde + H2O <=> Formate + 2-Hydroxy-cis-hex-2,4-dienoate (R05865, EC 3.7.1.9). Catalysed by 2-hydroxymuconate-semialdehyde hydrolase: KYT97_18210.
* Toluate => cis-1,2-Dihydroxy-4-methylcyclohexa-3,5-diene-1-carboxylate. Toluate + Oxygen + NADH + H+ <=> cis-1,2-Dihydroxy-4-methylcyclohexa-3,5-diene-1-carboxylate + NAD+ (R05290, EC 1.14.12.-). Catalysed by benzoate/toluate 1,2-dioxygenase subunit alpha: benA (KYT97_17185); benzoate/toluate 1,2-dioxygenase subunit beta: benB (KYT97_17190); benzoate/toluate 1,2-dioxygenase reductase component: KYT97_17195.
* o-Toluate => 1,2-Dihydroxy-6-methylcyclohexa-3,5-dienecarboxylate. o-Toluate + Oxygen + NADH + H+ <=> 1,2-Dihydroxy-6-methylcyclohexa-3,5-dienecarboxylate + NAD+ (R05428, EC 1.14.12.-). Catalysed by benzoate/toluate 1,2-dioxygenase subunit alpha: benA; benzoate/toluate 1,2-dioxygenase subunit beta: benB; benzoate/toluate 1,2-dioxygenase reductase component: KYT97_17195.
* m-Methylbenzoate => 1,6-Dihydroxy-5-methylcyclohexa-2,4-dienecarboxylate. m-Methylbenzoate + NADH + Oxygen + H+ <=> 1,6-Dihydroxy-5-methylcyclohexa-2,4-dienecarboxylate + NAD+ (R05665, EC 1.14.12.-). Catalysed by benzoate/toluate 1,2-dioxygenase subunit alpha: benA; benzoate/toluate 1,2-dioxygenase subunit beta: benB; benzoate/toluate 1,2-dioxygenase reductase component: KYT97_17195.
* Toluate => cis-1,2-Dihydroxy-4-methylcyclohexa-3,5-diene-1-carboxylate. Toluate + Oxygen + NADPH + H+ <=> cis-1,2-Dihydroxy-4-methylcyclohexa-3,5-diene-1-carboxylate + NADP+ (R05291, EC 1.14.12.-). Catalysed by benzoate/toluate 1,2-dioxygenase subunit alpha: benA; benzoate/toluate 1,2-dioxygenase subunit beta: benB; benzoate/toluate 1,2-dioxygenase reductase component: KYT97_17195.
